Glycine cleavage in Pelodictyon luteolum DSM 273

Genome GCF_000012485.1 (Chlorobiota); 5 of 5 orthologous groups present.

- GcvP1, Glycine cleavage system protein P (pyridoxal-binding), N-terminal domain (COG0403; EC 1.4.4.2): PLUT_RS08350 (WP_011358340.1, 444 aa)
- GcvP2, Glycine cleavage system protein P (pyridoxal-binding), C-terminal domain (COG1003; EC 1.4.4.2): PLUT_RS00685 (WP_041463713.1, 485 aa)
- GcvT, Glycine cleavage system protein T (aminomethyltransferase) (COG0404; EC 2.1.2.10): PLUT_RS02060 (WP_011357159.1, 365 aa)
- GcvH, Glycine cleavage system protein H (lipoate-binding) (COG0509): PLUT_RS08355 (WP_011358341.1, 127 aa)
- Lpd, Dihydrolipoyl dehydrogenase (COG1249; EC 1.8.1.4): PLUT_RS04110 (WP_041464050.1, 469 aa), PLUT_RS10075 (WP_011358663.1, 460 aa)
